Mannose type O-glycan biosynthesis - Pyricularia oryzae
KEGG pathway mgr00515
Organism: Pyricularia oryzae (Eukaryotes > Fungi > Ascomycetes > Sordariomycetes)
Projected from a reference pathway through KEGG orthologs, so not all of it need apply to this organism.
Class: Metabolism > Glycan biosynthesis and metabolism

[Reactions]
Dolichyl phosphate D-mannose + [Protein]-L-serine => (Man)1 (Ser/Thr)1. Dolichyl phosphate D-mannose + [Protein]-L-serine <=> Dolichyl phosphate + G13027 (R07620, EC 2.4.1.109). Catalysed by dolichyl-phosphate-mannose-protein mannosyltransferase: MGG_04427, MGG_07190, MGG_02954.
